Glycosylphosphatidylinositol (GPI)-anchor biosynthesis - Cimex lectularius (bed bug)
KEGG pathway clec00563
Organism: Cimex lectularius (bed bug) (Eukaryotes > Animals > Insects > other Insecta)
Derived from the reference map by orthology, which does not show that the pathway is active here.
Class: Metabolism > Glycan biosynthesis and metabolism

GPI-anchor remodeling (module M00983, complete in this genome)
(1) C22970 => C22971. C22970 + H2O <=> C22971 + Hexadecanoic acid (R13398, EC 3.-.-.-). Catalysed by GPI inositol-deacylase: 106662578.
(2) C22971 => C22963. C22971 + H2O <=> C22963 + Ethanolamine phosphate (R13399, EC 3.1.-.-). Catalysed by ethanolamine phosphate phosphodiesterase: PGAP5 (106672423), Mppe (106667069).
(3) C22963 => C22964. C22963 + H2O <=> C22964 + Unsaturated fatty acid (R13394, EC 3.1.1.-). Catalysed by post-GPI attachment to proteins factor 3: PGAP3 (106669580).
(4) C22964 => C22965. C22964 + Stearoyl-CoA <=> C22965 + CoA (R13396, EC 2.3.1.-). Catalysed by post-GPI attachment to proteins factor 2: 106664073, 106667736.

GPI-anchor biosynthesis, core oligosaccharide (module M00065, partly present)
(1) 1-Phosphatidyl-D-myo-inositol => (GlcNAc)1 (Ino-P)1. UDP-N-acetyl-D-glucosamine + 1-Phosphatidyl-D-myo-inositol <=> UDP + G00143 (R05916, EC 2.4.1.198). Catalysed by phosphatidylinositol N-acetylglucosaminyltransferase subunit A: PIG-A (106661632); phosphatidylinositol N-acetylglucosaminyltransferase subunit H: 106667794; phosphatidylinositol N-acetylglucosaminyltransferase subunit C: PIG-C (106661501); phosphatidylinositol N-acetylglucosaminyltransferase subunit Q: PIG-Q (106661658); phosphatidylinositol N-acetylglucosaminyltransferase subunit P: PIG-P (106667257).
(2) (GlcNAc)1 (Ino-P)1 => (GlcN)1 (Ino-P)1. G00143 + H2O <=> G00144 + Acetate (R05917, EC 3.5.1.89). Catalysed by N-acetylglucosaminylphosphatidylinositol deacetylase: PIG-L (112126101).
(3) (GlcN)1 (Ino-P)1 => (GlcN)1 (Ino(acyl)-P)1. G00144 + Palmitoyl-CoA <=> G00145 + CoA (R05918, EC 2.3.-.-). Catalysed by glucosaminylphosphatidylinositol acyltransferase: PIG-Wa (106670612).
(4) (GlcN)1 (Ino(acyl)-P)1 => (GlcN)1 (Ino(acyl)-P)1 (Man)1. Dolichyl phosphate D-mannose + G00145 <=> Dolichyl phosphate + G00146 (R05919, EC 2.4.1.-). Catalysed by GPI mannosyltransferase 1 subunit M: PIG-M (112126107); GPI mannosyltransferase 1 subunit X: 106666487.
(5) (GlcN)1 (Ino(acyl)-P)1 (Man)1 <=> (GlcN)1 (Ino(acyl)-P)1 (Man)2. G00146 + Dolichyl phosphate D-mannose <=> G13128 + Dolichyl phosphate (R12350, EC 2.4.1.-). Catalysed by GPI mannosyltransferase 2: PIG-V (106666278).
(6) (GlcN)1 (Ino(acyl)-P)1 (Man)2 <=> (GlcN)1 (Ino(acyl)-P)1 (Man)2 (EtN)1 (P)1. G13128 + Phosphatidylethanolamine <=> G00148 + 1,2-Diacyl-sn-glycerol (R12351, EC 2.7.-.-). Catalysed by GPI ethanolamine phosphate transferase 1: 106669990, 112126231, 106666687, 106666727, 106661872, 106662548, 106668183, 106663506, 106663509, 106663512.
(7) (GlcN)1 (Ino(acyl)-P)1 (Man)2 (EtN)1 (P)1 => (GlcN)1 (Ino(acyl)-P)1 (Man)3 (EtN)1 (P)1. Dolichyl phosphate D-mannose + G00148 <=> Dolichyl phosphate + G00149 (R05922, EC 2.4.1.-). Catalysed by GPI mannosyltransferase 3: PIG-B (106670768).
(8) (GlcN)1 (Ino(acyl)-P)1 (Man)3 (EtN)1 (P)1 => (GlcN)1 (Ino(acyl)-P)1 (Man)3 (EtN)2 (P)2. Phosphatidylethanolamine + G00149 <=> 1,2-Diacyl-sn-glycerol + G13044 (R08107, EC 2.7.-.-). Catalysed by GPI ethanolamine phosphate transferase 2/3 subunit F: PIG-F (106665552); GPI ethanolamine phosphate transferase 3 subunit O: PIG-O (106672648).
(9) (GlcN)1 (Ino(acyl)-P)1 (Man)3 (EtN)2 (P)2 => (GlcN)1 (Ino(acyl)-P)1 (Man)3 (EtN)3 (P)3. Phosphatidylethanolamine + G13044 <=> 1,2-Diacyl-sn-glycerol + G13152 (R12702, EC 2.7.-.-). Catalysed by GPI ethanolamine phosphate transferase 2/3 subunit F: PIG-F; ethanolamine phosphate transferase 2 subunit G: PIG-G (106670526).

Further reactions
Dolichyl phosphate D-mannose + (GlcN)1 (Ino(acyl)-P)1 (Man)3 (EtN)1 (P)1 => (GlcN)1 (Ino(acyl)-P)1 (Man)4 (EtN)1 (P)1. Dolichyl phosphate D-mannose + G00149 <=> Dolichyl phosphate + G00140 (R07129, EC 2.4.1.-). Catalysed by GPI mannosyltransferase 4: PIG-Z (106670395).
(GlcN)1 (Ino(acyl)-P)1 (Man)4 (EtN)1 (P)1 + Phosphatidylethanolamine => (GlcN)1 (Ino(acyl)-P)1 (Man)4 (EtN)2 (P)2. Phosphatidylethanolamine + G00140 <=> 1,2-Diacyl-sn-glycerol + G00141 (R05923, EC 2.7.-.-). Catalysed by GPI ethanolamine phosphate transferase 2/3 subunit F: PIG-F; GPI ethanolamine phosphate transferase 3 subunit O: PIG-O.
(GlcN)1 (Ino(acyl)-P)1 (Man)4 (EtN)2 (P)2 + Phosphatidylethanolamine => (GlcN)1 (Ino(acyl)-P)1 (Man)4 (EtN)3 (P)3. Phosphatidylethanolamine + G00141 <=> 1,2-Diacyl-sn-glycerol + G00151 (R05924, EC 2.7.-.-). Catalysed by GPI ethanolamine phosphate transferase 2/3 subunit F: PIG-F; ethanolamine phosphate transferase 2 subunit G: PIG-G.
C22972 => Hexadecanoic acid + C22966. C22972 + H2O <=> C22966 + Hexadecanoic acid (R12687, EC 3.-.-.-). Catalysed by GPI inositol-deacylase: 106662578.

Other genes on the map
GAA1 (106662151): glycosylphosphatidylinositol anchor attachment 1 protein isoform X1 [K05289]
106666510: putative GPI-anchor transamidase [K05290]
PIG-S (106662871): GPI transamidase component PIG-S isoform X2 [K05291]
PIG-T (106666984): GPI transamidase component PIG-T [K05292]
PIG-U (106669922): phosphatidylinositol glycan anchor biosynthesis class U protein [K05293]

Modules complete in this genome
GPI-anchor remodeling (M00983)
